L-phenylalanine biosynthesis in Daejeonella lutea

Class: Amino-acid biosynthesis. Proteins placed by automatic annotation (unreviewed entries).

Sub-pathway: phenylpyruvate from prephenate
Step 1 of 1: prephenate dehydratase (EC 4.2.1.51). Genes: SAMN05661099_3403 (A0A1T5F4P1)
  prephenate + H(+) = 3-phenylpyruvate + CO2 + H2O [RHEA:21648]
